AGORA2 Mycoplasma hyopneumoniae 168 L: Heme synthesis
Organism: Mycoplasma hyopneumoniae 168 L
4 reactions.
Reactions are grouped by the subsystem they have in other AGORA2 strains.

- 4 H+ + Uroporphyrinogen III => 4 CO2 + Coproporphyrinogen III in the cytoplasm. Uroporphyrinogen Decarboxylase (Uroporphyrinogen Iii) (EC 4.1.1.37), no gene assigned.
- Coproporphyrinogen III + 2 H+ + O2 => 2 CO2 + 2 H2O + Protoporphyrinogen IX in the cytoplasm. Coproporphyrinogen Oxidase (O2 Required) (EC 1.3.3.3), no gene assigned.
- 3 O2 + 2 Protoporphyrinogen IX => 6 H2O + 2 Protoporphyrin in the cytoplasm. protoporphyrin hydrolase (EC 1.3.3.4), no gene assigned.
- Fe2+ + Protoporphyrin => 2 H+ + Protoheme in the cytoplasm. Ferrochelatase, Cytosol, no gene assigned.